L-isoleucine biosynthesis in Kitasatospora acidiphila

Class: Amino-acid biosynthesis. Proteins placed by automatic annotation (unreviewed entries).

Sub-pathway: 2-oxobutanoate from pyruvate
Step 1 of 3: (R)-citramalate synthase (EC 2.3.3.21). Genes: E6W39_15315 (A0A540W2V8)
  pyruvate + acetyl-CoA + H2O = (3R)-citramalate + CoA + H(+) [RHEA:19045]

Sub-pathway: L-isoleucine from 2-oxobutanoate
Step 1 of 4: acetolactate synthase (EC 2.2.1.6). Genes: E6W39_15360 (A0A540W2V4), ilvN (E6W39_15355, A0A540W2W0)
  2 pyruvate + H(+) = (2S)-2-acetolactate + CO2 [RHEA:25249]
Step 2 of 4: ketol-acid reductoisomerase (NADP(+)) (EC 1.1.1.86); ketol-acid reductoisomerase [NAD(P)(+)] (EC 1.1.1.383). Genes: ilvC (E6W39_15350, A0A540W4S4)
  (2R)-2,3-dihydroxy-3-methylbutanoate + NADP(+) = (2S)-2-acetolactate + NADPH + H(+) [RHEA:22068]
  (2R,3R)-2,3-dihydroxy-3-methylpentanoate + NADP(+) = (S)-2-ethyl-2-hydroxy-3-oxobutanoate + NADPH + H(+) [RHEA:13493]
Step 3 of 4: dihydroxy-acid dehydratase (EC 4.2.1.9). Genes: ilvD (E6W39_24890, A0A540W7B0)
  (2R,3R)-2,3-dihydroxy-3-methylpentanoate = (S)-3-methyl-2-oxopentanoate + H2O [RHEA:27694]
  (2R)-2,3-dihydroxy-3-methylbutanoate = 3-methyl-2-oxobutanoate + H2O [RHEA:24809]
Step 4 of 4: branched-chain-amino-acid transaminase (EC 2.6.1.42). Genes: E6W39_15325 (A0A540W2U8)
  L-valine + 2-oxoglutarate = 3-methyl-2-oxobutanoate + L-glutamate [RHEA:24813]
  L-isoleucine + 2-oxoglutarate = (S)-3-methyl-2-oxopentanoate + L-glutamate [RHEA:24801]
  L-leucine + 2-oxoglutarate = 4-methyl-2-oxopentanoate + L-glutamate [RHEA:18321]
